Coenzyme A biosynthesis in Sphingomonas chungangi

Class: Cofactor biosynthesis. Proteins placed by automatic annotation (unreviewed entries).

Sub-pathway: CoA from (R)-pantothenate
Step 1 of 5: pantothenate kinase (EC 2.7.1.33). Genes: coaX (HZF05_17030, A0A838LAQ1)
  (R)-pantothenate + ATP = (R)-4'-phosphopantothenate + ADP + H(+) [RHEA:16373]
Step 3 of 5: phosphopantothenoylcysteine decarboxylase (EC 4.1.1.36); phosphopantothenate--cysteine ligase (CTP) (EC 6.3.2.5). Genes: coaBC (HZF05_13340, A0A838L967)
  N-[(R)-4-phosphopantothenoyl]-L-cysteine + H(+) = (R)-4'-phosphopantetheine + CO2 [RHEA:16793]
  (R)-4'-phosphopantothenate + L-cysteine + CTP = N-[(R)-4-phosphopantothenoyl]-L-cysteine + CMP + diphosphate + H(+) [RHEA:19397]
Step 4 of 5: pantetheine-phosphate adenylyltransferase (EC 2.7.7.3). Genes: coaD (HZF05_20000, A0A838LAT9)
  (R)-4'-phosphopantetheine + ATP + H(+) = 3'-dephospho-CoA + diphosphate [RHEA:19801]
Step 5 of 5: dephospho-CoA kinase (EC 2.7.1.24). Genes: coaE (HZF05_15475, A0A838L8Y2)
  3'-dephospho-CoA + ATP = ADP + CoA + H(+) [RHEA:18245]
